# Solute transport > primary active transport > P-type ATPase superfamily > P2 family

Organism: Helianthus annuus
Source: MapMan bin assignment (PLAZA 5.0)

Solute transport > primary active transport > P-type ATPase superfamily > P2 family > P2A-type calcium cation-transporting ATPase (ECA) (4):
HanXRQChr06g0176021, HanXRQChr08g0230071, HanXRQChr12g0368611, HanXRQChr14g0429181

Solute transport > primary active transport > P-type ATPase superfamily > P2 family > P2B-type calcium cation-transporting ATPase (ACA) (16):
- HanXRQChr01g0020981
- HanXRQChr05g0142111
- HanXRQChr06g0179291
- HanXRQChr06g0181401
- HanXRQChr09g0266721
- HanXRQChr10g0279691
- HanXRQChr10g0281861
- HanXRQChr10g0282141
- HanXRQChr10g0297891
- HanXRQChr10g0309001
- HanXRQChr11g0323171
- HanXRQChr12g0373101
- HanXRQChr12g0376361
- HanXRQChr15g0472671
- HanXRQChr15g0497451
- HanXRQChr16g0513131

Identifier: 24.1.2.2
Parent bin: Solute transport > primary active transport > P-type ATPase superfamily
Child terms with annotated genes: Solute transport > primary active transport > P-type ATPase superfamily > P2 family > P2A-type calcium cation-transporting ATPase (ECA) (4); Solute transport > primary active transport > P-type ATPase superfamily > P2 family > P2B-type calcium cation-transporting ATPase (ACA) (16)
